Type III secretion system in endosymbiont of Euscepes postfasciatus

Genome GCF_004296535.1 (Gammaproteobacteria); 1 of 37 orthologous groups present.

- MltE, Lytic murein transglycosylase or regulatory protein (may contain LysM/invasin domain), includes type III secretion system proteins IagB/IpgF/YsaH (COG0741): NAREPO1_RS00625 (WP_130624082.1, 354 aa)
Not found in this genome: FlgN (COG3418), LcrH (COG6021), LcrQ (COG6030), SctA (COG6009), SctB (COG6010), SctD (COG6011), SctE (COG5613), SctF (COG6012), SctG (COG3126), SctI (COG6013), SctJ (COG4669), SctK (COG6014), SctL (COG1317), SctN (COG1157), SctO (COG6015), SctP (COG6016), SctQ (COG1886), SctR (COG4790), SctS (COG4794), SctT (COG4791), SctU (COG4792), SctV (COG4789), SctW (COG6017), SycN (COG6023), TyeA (COG6024), YlqH (COG2257), YopE (COG6025), YopH (COG5599), YopM (COG4886), YopP (COG6026), YopR (COG6028), YopT (COG6029), YscB (COG6020), YscE (COG6019), YscG (COG6018), YscX (COG6022)
